One subsystem of EMBL GEMs Fluviicola taffensis DSM 16823, a genome-scale metabolic model of Fluviicola taffensis DSM 16823: 85 reactions and 40 genes.
The model file names no subsystems; reactions are grouped by the subsystem or pathway that their identifiers have in BiGG, VMH, KEGG or MetaCyc, so a group may be only a fragment of its pathway.

1. Adenylate kinase, EC 2.7.4.3
   AMP + ATP ⇌ 2 ADP  (cytosol)
   Genes: WP_013686784.1 or WP_013688694.1

2. Adentylate kinase (GTP), EC 2.7.4.4
   AMP + GTP ⇌ ADP + GDP  (cytosol)
   Genes: WP_013686784.1 or WP_013688694.1

3. AMP nucleosidase, EC 3.2.2.4
   AMP + H2O → Adenine + Alpha-D-Ribose 5-phosphate  (cytosol)
   Genes: WP_043023699.1

4. Adenine deaminase, EC 3.5.4.2
   Adenine + H+ + H2O → Hypoxanthine + Ammonium  (cytosol)
   Genes: WP_013685441.1

5. Hypoxanthine phosphoribosyltransferase (Hypoxanthine), EC 2.4.2.8
   Hypoxanthine + 5-Phospho-alpha-D-ribose 1-diphosphate → IMP + Diphosphate  (cytosol)
   Genes: WP_013686783.1

6. 5'-nucleotidase (IMP), EC 3.1.3.5
   H2O + IMP → Inosine + Phosphate  (cytosol)
   Genes: WP_013685973.1 or WP_013687493.1

7. Purine-nucleoside phosphorylase (Inosine), EC 2.4.2.15
   Inosine + Phosphate ⇌ Hypoxanthine + Alpha-D-Ribose 1-phosphate  (cytosol)
   Genes: WP_013687595.1

8. Purine-nucleoside phosphorylase (Deoxyinosine), EC 2.4.2.4
   Deoxyinosine + Phosphate ⇌ 2-Deoxy-D-ribose 1-phosphate + Hypoxanthine  (cytosol)
   Genes: WP_013687595.1

9. Deoxyuridine phosphorylase, EC 2.4.2.4
   Deoxyuridine + Phosphate ⇌ 2-Deoxy-D-ribose 1-phosphate + Uracil  (cytosol)
   Genes: WP_013687595.1

10. Purine-nucleoside phosphorylase (Deoxyadenosine), EC 2.4.2.1
   Deoxyadenosine + Phosphate ⇌ 2-Deoxy-D-ribose 1-phosphate + Adenine  (cytosol)
   Genes: WP_013687595.1

11. Purine-nucleoside phosphorylase (Deoxyguanosine), EC 2.4.2.4
   Deoxyguanosine + Phosphate ⇌ 2-Deoxy-D-ribose 1-phosphate + Guanine  (cytosol)
   Genes: WP_013687595.1

12. Guanine phosphoribosyltransferase, EC 2.4.2.8
   Guanine + 5-Phospho-alpha-D-ribose 1-diphosphate → GMP + Diphosphate  (cytosol)
   Genes: WP_013686783.1 or WP_013686904.1

13. Guanylate kinase (GMP:ATP), EC 2.7.4.8
   ATP + GMP ⇌ ADP + GDP  (cytosol)
   Genes: WP_013686423.1

14. 5'-nucleotidase (GMP), EC 3.1.3.5
   GMP + H2O → Guanosine + Phosphate  (cytosol)
   Genes: WP_013685973.1 or WP_013687493.1 or WP_013687494.1

15. Purine-nucleoside phosphorylase (Guanosine), EC 2.4.2.15
   Guanosine + Phosphate ⇌ Guanine + Alpha-D-Ribose 1-phosphate  (cytosol)
   Genes: WP_013687595.1

16. Purine-nucleoside phosphorylase (Adenosine), EC 2.4.2.1
   Adenosine + Phosphate ⇌ Adenine + Alpha-D-Ribose 1-phosphate  (cytosol)
   Genes: WP_013687595.1

17. Adenine phosphoribosyltransferase, EC 2.4.2.8
   Adenine + 5-Phospho-alpha-D-ribose 1-diphosphate → AMP + Diphosphate  (cytosol)
   Genes: WP_013686904.1

18. Purine-nucleoside phosphorylase (Xanthosine), EC 2.4.2.1
   Phosphate + Xanthosine ⇌ Alpha-D-Ribose 1-phosphate + Xanthine  (cytosol)
   Genes: WP_013687595.1

19. Pyrimidine-nucleoside phosphorylase (uracil), EC 2.4.2.3
   Phosphate + Uridine ⇌ Alpha-D-Ribose 1-phosphate + Uracil  (cytosol)
   Genes: WP_013687444.1

20. Uracil phosphoribosyltransferase, EC 2.4.2.9
   5-Phospho-alpha-D-ribose 1-diphosphate + Uracil → Diphosphate + UMP  (cytosol)
   Genes: WP_013686993.1 or WP_013688026.1

21. 5'-nucleotidase (UMP), EC 3.1.3.5
   H2O + UMP → Phosphate + Uridine  (cytosol)
   Genes: WP_013685973.1 or WP_013686995.1 or WP_013687493.1 or WP_013687494.1

22. Uridine kinase  ATPUridine, EC 2.7.1.48
   ATP + Uridine → ADP + H+ + UMP  (cytosol)
   Genes: WP_013686262.1

23. UMP kinase, EC 2.7.4.4
   ATP + UMP ⇌ ADP + UDP  (cytosol)
   Genes: WP_013685665.1 or WP_013687233.1 or WP_013687506.1 or WP_013688694.1

24. Uridine kinase (GTP:Uridine), EC 2.7.1.48
   GTP + Uridine → GDP + H+ + UMP  (cytosol)
   Genes: WP_013686262.1

25. Xanthine phosphoribosyltransferase, EC 2.4.2.8
   5-Phospho-alpha-D-ribose 1-diphosphate + Xanthine → Diphosphate + Xanthosine 5'-phosphate  (cytosol)

26. 5'-nucleotidase (XMP), EC 3.1.3.5
   H2O + Xanthosine 5'-phosphate → Phosphate + Xanthosine  (cytosol)
   Genes: WP_013685973.1 or WP_013687493.1 or WP_013687494.1

27. Ap4A synthetase, EC 2.7.7
   2 ATP + H+ → P1,P4-Bis(5'-adenosyl) tetraphosphate + Diphosphate  (cytosol)
   Genes: WP_013686135.1

28. Ap4A hydrolase, EC 3.6.1.41
   P1,P4-Bis(5'-adenosyl) tetraphosphate + H2O → 2 ADP + 2 H+  (cytosol)
   Genes: WP_013687986.1

29. ATP amine hydrolysis (spontaneous), EC 3.5.4.18
   ATP + H+ + H2O → ITP + Ammonium  (cytosol)
   Genes: none (spontaneous)

30. Adentylate kinase (ITP)
   AMP + ITP ⇌ ADP + IDP  (cytosol)
   Genes: WP_013686784.1 or WP_013688694.1

31. Nucleoside-triphosphatase (ITP), EC 3.6.1.5
   H2O + ITP → H+ + IDP + Phosphate  (cytosol)
   Genes: WP_013687071.1

32. Nucleoside triphosphate pyrophosphorylase (itp), EC 3.6.1.8
   H2O + ITP → H+ + IMP + Diphosphate  (cytosol)
   Genes: WP_013685518.1 or WP_013687502.1

33. Cytidylate kinase (CMP), EC 2.7.4.25
   ATP + CMP ⇌ ADP + CDP  (cytosol)
   Genes: WP_013685665.1 or WP_013687506.1 or WP_013688694.1

34. Nucleoside-diphosphate kinase (ATP:CDP), EC 2.7.4.6
   ATP + CDP ⇌ ADP + CTP  (cytosol)
   Genes: WP_013687251.1 or WP_013688694.1

35. Nucleoside-triphosphatase (CTP), EC 3.6.1.5
   CTP + H2O → CDP + H+ + Phosphate  (cytosol)
   Genes: WP_013687071.1

36. Ribonucleoside-diphosphate reductase (CDP), EC 1.17.4.1
   CDP + Reduced thioredoxin → DCDP + H2O + Oxidized thioredoxin  (cytosol)
   Genes: WP_013685054.1 or (WP_013686565.1 and WP_013686566.1) or (WP_013684863.1 and WP_013686565.1 and WP_013686566.1) or (WP_013686565.1 and WP_013686566.1 and WP_013687643.1) or (WP_013686565.1 and WP_013686566.1 and WP_013687816.1)

37. Cytidylate kinase (dCMP), EC 2.7.4.25
   ATP + DCMP ⇌ ADP + DCDP  (cytosol)
   Genes: WP_013687506.1 or WP_013688694.1

38. Nucleoside-diphosphate kinase (ATP:dCDP), EC 2.7.4.6
   ATP + DCDP ⇌ ADP + DCTP  (cytosol)
   Genes: WP_013687251.1 or WP_013688694.1

39. Nucleoside triphosphate pyrophosphorylase (dctp), EC 3.6.1.65
   DCTP + H2O → DCMP + H+ + Diphosphate  (cytosol)
   Genes: WP_013687502.1 or WP_052301382.1

40. 5'-nucleotidase (dCMP), EC 3.1.3.89
   DCMP + H2O → Deoxycytidine + Phosphate  (cytosol)
   Genes: WP_013685973.1 or WP_013687494.1

41. Deoxycytidine deaminase, EC 3.5.4.5
   Deoxycytidine + H+ + H2O → Deoxyuridine + Ammonium  (cytosol)
   Genes: WP_013686770.1

42. Deoxyuridine kinase (ATP:Deoxyuridine), EC 2.7.1.21
   ATP + Deoxyuridine → ADP + DUMP + H+  (cytosol)
   Genes: WP_013685916.1

43. 5'-nucleotidase (dUMP), EC 3.1.3.89
   DUMP + H2O → Deoxyuridine + Phosphate  (cytosol)
   Genes: WP_013685973.1 or WP_013686995.1 or WP_013687494.1

44. Thymidylate synthase, EC 2.1.1.45
   DUMP + 5,10-Methylenetetrahydrofolate → 7,8-Dihydrofolate + DTMP  (cytosol)
   Genes: WP_013685619.1

45. DTMP kinase, EC 2.7.4.9
   ATP + DTMP ⇌ ADP + DTDP  (cytosol)

46. Nucleoside-diphosphate kinase (ATP:dTDP), EC 2.7.4.6
   ATP + DTDP ⇌ ADP + DTTP  (cytosol)
   Genes: WP_013687251.1 or WP_013688694.1

47. Nucleoside triphosphate pyrophosphorylase (dttp), EC 3.6.1.19
   DTTP + H2O → DTMP + H+ + Diphosphate  (cytosol)
   Genes: WP_013687502.1

48. 5'-nucleotidase (dTMP), EC 3.1.3.89
   DTMP + H2O → Phosphate + Thymidine  (cytosol)
   Genes: WP_013685973.1 or WP_013686995.1 or WP_013687494.1

49. Thymidine kinase (ATP:thymidine), EC 2.7.1.21
   ATP + Thymidine → ADP + DTMP + H+  (cytosol)
   Genes: WP_013685916.1

50. Uridylate kinase (dUMP), EC 2.7.4.9
   ATP + DUMP ⇌ ADP + DUDP  (cytosol)
   Genes: WP_013687506.1

51. Nucleoside-diphosphate kinase (ATP:dUDP), EC 2.7.4.6
   ATP + DUDP ⇌ ADP + DUTP  (cytosol)
   Genes: WP_013687251.1 or WP_013688694.1

52. DUTP diphosphatase, EC 3.6.1.23
   DUTP + H2O → DUMP + H+ + Diphosphate  (cytosol)
   Genes: WP_013686398.1

53. Nucleoside triphosphate pyrophosphorylase (ctp), EC 3.6.1.8
   CTP + H2O → CMP + H+ + Diphosphate  (cytosol)
   Genes: WP_013687502.1 or WP_052301382.1

54. Ribonucleoside triphosphate reductase  CTP, EC 1.17.4.2
   CTP + Reduced thioredoxin → DCTP + H2O + Oxidized thioredoxin  (cytosol)
   Genes: WP_013684863.1

55. GTP amine hydrolysis (spontaneous)
   GTP + H+ + H2O → Ammonium + XTP  (cytosol)
   Genes: none (spontaneous)

56. Nucleoside triphosphate pyrophosphorylase (xtp), EC 3.6.1.66
   H2O + XTP → H+ + Diphosphate + Xanthosine 5'-phosphate  (cytosol)
   Genes: WP_013685518.1

57. Nucleoside-diphosphate kinase (ATP:GDP), EC 2.7.4.6
   ATP + GDP ⇌ ADP + GTP  (cytosol)
   Genes: WP_013687251.1 or WP_013688694.1

58. Nucleoside-diphosphate kinase (ATP:UDP), EC 2.7.4.6
   ATP + UDP ⇌ ADP + UTP  (cytosol)
   Genes: WP_013687251.1 or WP_013688694.1

59. Nucleoside triphosphate pyrophosphorylase (utp), EC 3.6.1.8
   H2O + UTP → H+ + Diphosphate + UMP  (cytosol)
   Genes: WP_013687502.1

60. Ribonucleoside triphosphate reductase  UTP, EC 1.17.4.2
   Reduced thioredoxin + UTP → DUTP + H2O + Oxidized thioredoxin  (cytosol)
   Genes: WP_013684863.1

61. Nicotinate-nucleotide adenylyltransferase, EC 2.7.7.18
   ATP + H+ + Nicotinate D-ribonucleotide ⇌ Deamino-NAD+ + Diphosphate  (cytosol)
   Genes: WP_013686424.1

62. 5'-nucleotidase (CMP), EC 3.1.3.91
   CMP + H2O → Cytidine + Phosphate  (cytosol)
   Genes: WP_013685973.1 or WP_013687493.1 or WP_013687494.1

63. Cytidine deaminase, EC 3.5.4.5
   Cytidine + H+ + H2O → Ammonium + Uridine  (cytosol)
   Genes: WP_013686770.1

64. ATP:cytidine 5'-phosphotransferase, EC 2.7.1.48
   ATP + Cytidine → ADP + CMP + H+  (cytosol)
   Genes: WP_013686262.1

65. Cytidine kinase (GTP), EC 2.7.1.48
   Cytidine + GTP → CMP + GDP + H+  (cytosol)
   Genes: WP_013686262.1

66. 5'-nucleotidase (AMP), EC 3.1.3.5
   AMP + H2O → Adenosine + Phosphate  (cytosol)
   Genes: WP_013685973.1 or WP_013687493.1 or WP_013687494.1

67. Adenosine kinase, EC 2.7.1.74
   Adenosine + ATP → ADP + AMP + H+  (cytosol)
   Genes: WP_013685084.1 or WP_013685812.1 or WP_013686784.1 or WP_013688694.1

68. Nucleoside-triphosphatase (GTP), EC 3.6.5.6
   GTP + H2O → GDP + H+ + Phosphate  (cytosol)
   Genes: WP_013687071.1

69. Nucleoside triphosphate pyrophosphorylase (gtp), EC 3.6.1.8
   GTP + H2O → GMP + H+ + Diphosphate  (cytosol)
   Genes: WP_013687502.1

70. Nucleoside triphosphate pyrophosphorylase (atp), EC 3.6.1.8
   ATP + H2O → AMP + H+ + Diphosphate  (cytosol)
   Genes: WP_013687502.1

71. Ribonucleoside-diphosphate reductase (ADP), EC 1.17.4.1
   ADP + Reduced thioredoxin → DADP + H2O + Oxidized thioredoxin  (cytosol)
   Genes: WP_013685054.1 or (WP_013686565.1 and WP_013686566.1) or (WP_013684863.1 and WP_013686565.1 and WP_013686566.1) or (WP_013686565.1 and WP_013686566.1 and WP_013687643.1) or (WP_013686565.1 and WP_013686566.1 and WP_013687816.1)

72. Deoxyadenylate kinase, EC 2.7.4.3
   ATP + DAMP ⇌ ADP + DADP  (cytosol)
   Genes: WP_013686784.1 or WP_013688614.1 or WP_013688694.1

73. Nucleoside-diphosphate kinase (ATP:dADP), EC 2.7.4.6
   ATP + DADP ⇌ ADP + DATP  (cytosol)
   Genes: WP_013687251.1 or WP_013688694.1

74. DATP amine hydrolysis (spontaneous)
   DATP + H+ + H2O → DITP + Ammonium  (cytosol)
   Genes: none (spontaneous)

75. Nucleoside triphosphate pyrophosphorylase (ditp), EC 3.6.1.66
   DITP + H2O → DIMP + H+ + Diphosphate  (cytosol)
   Genes: WP_013685518.1 or WP_013687502.1

76. 5'-nucleotidase (dIMP)
   DIMP + H2O → Deoxyinosine + Phosphate  (cytosol)

77. Nucleoside triphosphate pyrophosphorylase (datp), EC 3.6.1.19
   DATP + H2O → DAMP + H+ + Diphosphate  (cytosol)
   Genes: WP_013687502.1

78. 5'-nucleotidase (dAMP), EC 3.1.3.89
   DAMP + H2O → Deoxyadenosine + Phosphate  (cytosol)
   Genes: WP_013685973.1 or WP_013687494.1

79. Ribonucleoside-diphosphate reductase (GDP), EC 1.17.4.1
   GDP + Reduced thioredoxin → DGDP + H2O + Oxidized thioredoxin  (cytosol)
   Genes: WP_013685054.1 or (WP_013686565.1 and WP_013686566.1) or (WP_013684863.1 and WP_013686565.1 and WP_013686566.1) or (WP_013686565.1 and WP_013686566.1 and WP_013687643.1) or (WP_013686565.1 and WP_013686566.1 and WP_013687816.1)

80. Nucleoside-diphosphate kinase (ATP:dGDP), EC 2.7.4.6
   ATP + DGDP ⇌ ADP + DGTP  (cytosol)
   Genes: WP_013687251.1 or WP_013688694.1

81. Nucleoside triphosphate pyrophosphorylase (dgtp), EC 3.6.1.19
   DGTP + H2O → DGMP + H+ + Diphosphate  (cytosol)
   Genes: WP_013687502.1

82. 5'-nucleotidase (dGMP), EC 3.1.3.89
   DGMP + H2O → Deoxyguanosine + Phosphate  (cytosol)
   Genes: WP_013685973.1 or WP_013687494.1

83. Ribonucleoside-diphosphate reductase (UDP), EC 1.17.4.1
   Reduced thioredoxin + UDP → DUDP + H2O + Oxidized thioredoxin  (cytosol)
   Genes: WP_013685054.1 or (WP_013686565.1 and WP_013686566.1) or (WP_013684863.1 and WP_013686565.1 and WP_013686566.1) or (WP_013686565.1 and WP_013686566.1 and WP_013687643.1) or (WP_013686565.1 and WP_013686566.1 and WP_013687816.1)

84. Ribonucleoside triphosphate reductase  ATP, EC 1.17.4.2
   ATP + Reduced thioredoxin → DATP + H2O + Oxidized thioredoxin  (cytosol)
   Genes: WP_013684863.1

85. Ribonucleoside triphosphate reductase  GTP, EC 1.17.4.2
   GTP + Reduced thioredoxin → DGTP + H2O + Oxidized thioredoxin  (cytosol)
   Genes: WP_013684863.1

Subsystem: Nucleotide Salvage Pathway